# Protein modification > cysteine disulfide formation > chloroplast > protein disulfide isomerase (LQY1)

Organism: Allium sativum
Source: MapMan bin assignment (PLAZA 5.0)

Genes assigned to this bin (1):
- Asa1G01499

Identifier: 18.12.2.2
Parent bin: Protein modification > cysteine disulfide formation > chloroplast
